A KEGG organism pathway
Organism: Pseudoblastomonas flavescens (Prokaryotes > Bacteria > Alphaproteobacteria > Pseudoblastomonas)
Projected from a reference pathway through KEGG orthologs, so not all of it need apply to this organism.

## Genes
rpoB (QQW98_06170): DNA-directed RNA polymerase subunit beta [K03043; EC 2.7.7.6]
rpoC (QQW98_06175): DNA-directed RNA polymerase subunit beta' [K03046; EC 2.7.7.6]
QQW98_09950: DNA-directed RNA polymerase subunit alpha [K03040; EC 2.7.7.6]
rpoZ (QQW98_06985): DNA-directed RNA polymerase subunit omega [K03060; EC 2.7.7.6]

The pathway described above: RNA polymerase - Pseudoblastomonas flavescens
KEGG pathway aflv03020
Class: Genetic Information Processing > Transcription
